Organism: Egicoccus halophilus. Proteins placed by automatic annotation (unreviewed entries).

Sub-pathway: sulfite from sulfate
Step 1 of 3: sulfate adenylyltransferase (EC 2.7.7.4). Genes: cysD (GCM10011354_01130, A0A8J3A5B9)
  sulfate + ATP + H(+) = adenosine 5'-phosphosulfate + diphosphate [RHEA:18133]
Step 1 of 3: sulfate adenylyltransferase (EC 2.7.7.4); adenylyl-sulfate kinase (EC 2.7.1.25). Genes: cysNC (GCM10011354_01140, A0A8J3A4S8)
  sulfate + ATP + H(+) = adenosine 5'-phosphosulfate + diphosphate [RHEA:18133]
  adenosine 5'-phosphosulfate + ATP = 3'-phosphoadenylyl sulfate + ADP + H(+) [RHEA:24152]
Step 2 of 3: adenylyl-sulfate kinase (EC 2.7.1.25). Genes: cysC (GCM10011354_01080, A0A8J3ESB8)
  adenosine 5'-phosphosulfate + ATP = 3'-phosphoadenylyl sulfate + ADP + H(+) [RHEA:24152]

Pathway: hydrogen sulfide biosynthesis (sulfur metabolism) in Egicoccus halophilus.
